One subsystem of AGORA2 Bacillus megaterium DSM319, a genome-scale metabolic model of Bacillus megaterium DSM319, version 2.01: 225 reactions and 220 genes (part 2 of 2).

reaction | equation | compartment | EC | gene rule | PMID
Transport of Glycylleucine by the Apical Pept1 Amino Acid Transporters | Glycylleucine [extracellular space] + H+ [extracellular space] -> Glycylleucine [cytosol] + H+ [cytosol] | several | - | (g.2568.peg.345 or g.2568.peg.179 or g.2568.peg.4511 or g.2568.peg.4344) or (g.2568.peg.4238 or g.2568.peg.4016 or g.2568.peg.328) or (g.2568.peg.4460 or g.2568.peg.648 or g.2568.peg.4624 or g.2568.peg.4301 or g.2568.peg.749 or g.2568.peg.403) or (g.2568.peg.3613 or g.2568.peg.4697 or g.2568.peg.2498 or g.2568.peg.3463 or g.2568.peg.606 or g.2568.peg.155 or g.2568.peg.4384) | -
Glycyl-L-methionine transport via ABC system | ATP [cytosol] + Glycyl-L-methionine [extracellular space] + H2O [cytosol] -> ADP [cytosol] + Glycyl-L-methionine [cytosol] + H+ [cytosol] + phosphate [cytosol] | several | - | (g.2568.peg.4511 or g.2568.peg.4344 or g.2568.peg.179 or g.2568.peg.345) or (g.2568.peg.4238 or g.2568.peg.4016 or g.2568.peg.328) or (g.2568.peg.4301 or g.2568.peg.4624 or g.2568.peg.4460 or g.2568.peg.648 or g.2568.peg.749 or g.2568.peg.403) or (g.2568.peg.2498 or g.2568.peg.4697 or g.2568.peg.3463 or g.2568.peg.606 or g.2568.peg.155 or g.2568.peg.4384 or g.2568.peg.3613) | -
Glycyl-L-phenylalanine transport via ABC system | ATP [cytosol] + Glycylphenylalanine [extracellular space] + H2O [cytosol] -> ADP [cytosol] + Glycylphenylalanine [cytosol] + H+ [cytosol] + phosphate [cytosol] | several | - | (g.2568.peg.345 or g.2568.peg.4511 or g.2568.peg.4344 or g.2568.peg.179) or (g.2568.peg.328 or g.2568.peg.4016 or g.2568.peg.4238) or (g.2568.peg.4624 or g.2568.peg.4301 or g.2568.peg.648 or g.2568.peg.4460 or g.2568.peg.749 or g.2568.peg.403) or (g.2568.peg.3613 or g.2568.peg.2498 or g.2568.peg.3463 or g.2568.peg.4697 or g.2568.peg.155 or g.2568.peg.606 or g.2568.peg.4384) | -
Glycyl-L-proline transport via ABC system | ATP [cytosol] + Glycylproline [extracellular space] + H2O [cytosol] -> ADP [cytosol] + Glycylproline [cytosol] + H+ [cytosol] + phosphate [cytosol] | several | - | (g.2568.peg.179 or g.2568.peg.4344 or g.2568.peg.4511 or g.2568.peg.345) or (g.2568.peg.4238 or g.2568.peg.4016 or g.2568.peg.328) or (g.2568.peg.4624 or g.2568.peg.4301 or g.2568.peg.4460 or g.2568.peg.648 or g.2568.peg.403 or g.2568.peg.749) or (g.2568.peg.2498 or g.2568.peg.4697 or g.2568.peg.3463 or g.2568.peg.155 or g.2568.peg.606 or g.2568.peg.4384 or g.2568.peg.3613) | -
Glycyl-L-tyrosine transport via ABC system | ATP [cytosol] + Glycyl-L-tyrosine [extracellular space] + H2O [cytosol] -> ADP [cytosol] + Glycyl-L-tyrosine [cytosol] + H+ [cytosol] + phosphate [cytosol] | several | - | (g.2568.peg.179 or g.2568.peg.4511 or g.2568.peg.4344 or g.2568.peg.345) or (g.2568.peg.4238 or g.2568.peg.328 or g.2568.peg.4016) or (g.2568.peg.4460 or g.2568.peg.648 or g.2568.peg.4624 or g.2568.peg.4301 or g.2568.peg.749 or g.2568.peg.403) or (g.2568.peg.3613 or g.2568.peg.2498 or g.2568.peg.3463 or g.2568.peg.4697 or g.2568.peg.155 or g.2568.peg.606 or g.2568.peg.4384) | -
guanine transport in via proton symport | Guanine [extracellular space] + H+ [extracellular space] -> Guanine [cytosol] + H+ [cytosol] | several | - | - | -
H2O Transport via Diffusion | H2O [extracellular space] <-> H2O [cytosol] | several | - | - | -
Heme transport via ABC system | ATP [cytosol] + H2O [cytosol] + Protoheme [extracellular space] -> ADP [cytosol] + H+ [cytosol] + Protoheme [cytosol] + phosphate [cytosol] | several | 3.6.3.41 | g.2568.peg.5035 and g.2568.peg.5105 and unknown gene | -
hexanesulfonate transport via ABC system | ATP [cytosol] + H2O [cytosol] + hexanesulfonate [extracellular space] -> ADP [cytosol] + H+ [cytosol] + hexanesulfonate [cytosol] + phosphate [cytosol] | several | - | g.2568.peg.4513 and g.2568.peg.4425 and g.2568.peg.4270 | -
Mercury (Hg+2) ABC transporter | ATP [cytosol] + H2O [cytosol] + Hg2+ [cytosol] -> ADP [cytosol] + H+ [cytosol] + Hg2+ [extracellular space] + phosphate [cytosol] | several | - | g.2568.peg.649 or g.2568.peg.2912 or g.2568.peg.2610 or g.2568.peg.269 | -
Hydroxymethylpyrimidine transport via proton symporter | 4-Amino-5-hydroxymethyl-2-methylpyrimidine [extracellular space] + H+ [extracellular space] -> 4-Amino-5-hydroxymethyl-2-methylpyrimidine [cytosol] + H+ [cytosol] | several | - | 592022.4.2167.peg | -
Hypoxanthine transport irreversible | Hypoxanthine [extracellular space] -> Hypoxanthine [cytosol] | several | - | g.2568.peg.728 or g.2568.peg.499 or g.2568.peg.5023 | -
L-isoleucine transport via ABC system | ATP [cytosol] + H2O [cytosol] + L-isoleucine [extracellular space] -> ADP [cytosol] + H+ [cytosol] + L-isoleucine [cytosol] + phosphate [cytosol] | several | - | 592022.4.2918_24.peg or 592022.4.2919_25.peg or 592022.4.2920_26.peg or 592022.4.2921_23.peg or 592022.4.2922_22.peg | -
L-isoleucine reversible transport via proton symport | H+ [extracellular space] + L-isoleucine [extracellular space] <-> H+ [cytosol] + L-isoleucine [cytosol] | several | - | g.2568.peg.242 or g.2568.peg.1048 or g.2568.peg.1649 | -
Transport of Inositol via Proton Symport | H+ [extracellular space] + myo-inositol [extracellular space] <-> H+ [cytosol] + myo-inositol [cytosol] | several | 2.6.1.42 | g.2568.peg.2233 | -
Inosine Transport in via Proton Symport, Reversible | H+ [extracellular space] + Inosine [extracellular space] <-> H+ [cytosol] + Inosine [cytosol] | several | - | g.2568.peg.2914 or g.2568.peg.4939 or g.2568.peg.1311 | -
Inulin import through ABC transport system | ATP [cytosol] + H2O [cytosol] + Chicory inulin [extracellular space] -> ADP [cytosol] + H+ [cytosol] + Chicory inulin [cytosol] + phosphate [cytosol] | several | - | - | -
isethionate transport via ABC system | ATP [cytosol] + H2O [cytosol] + Isethionic acid [extracellular space] -> ADP [cytosol] + H+ [cytosol] + Isethionic acid [cytosol] + phosphate [cytosol] | several | - | g.2568.peg.4513 and g.2568.peg.4270 and g.2568.peg.4425 | -
Lactulose transport via proton symport | H+ [extracellular space] + Lactulose [extracellular space] <-> H+ [cytosol] + Lactulose [cytosol] | several | - | - | -
lactose transport via ABC system (import) | ATP [cytosol] + H2O [cytosol] + Lactose [extracellular space] -> ADP [cytosol] + H+ [cytosol] + Lactose [cytosol] + phosphate [cytosol] | several | - | - | -
L-cysteate transport via ABC system | L-cysteate(1-) [extracellular space] + ATP [cytosol] + H2O [cytosol] -> L-cysteate(1-) [cytosol] + ADP [cytosol] + H+ [cytosol] + phosphate [cytosol] | several | - | g.2568.peg.4270 and g.2568.peg.4425 and g.2568.peg.4513 | -
L-leucine transport via ABC system | ATP [cytosol] + H2O [cytosol] + L-leucine [extracellular space] -> ADP [cytosol] + H+ [cytosol] + L-leucine [cytosol] + phosphate [cytosol] | several | - | 592022.4.2918_24.peg or 592022.4.2919_25.peg or 592022.4.2920_26.peg or 592022.4.2921_23.peg or 592022.4.2922_22.peg | -
L-leucine reversible transport via proton symport | H+ [extracellular space] + L-leucine [extracellular space] <-> H+ [cytosol] + L-leucine [cytosol] | several | - | g.2568.peg.1649 or g.2568.peg.1048 or g.2568.peg.242 | -
L-kynurenine transport in via proton symport reversible | L-kynurenine [extracellular space] + H+ [extracellular space] <-> L-kynurenine [cytosol] + H+ [cytosol] | several | - | - | -
L-lysine transport out via proton antiport (cytoplasm to extracellular) | H+ [extracellular space] + L-lysine [cytosol] -> H+ [cytosol] + L-lysine [extracellular space] | several | - | g.2568.peg.1997 or g.2568.peg.1439 | -
L-Lactate Reversible Transport via Proton Symport | H+ [extracellular space] + L-lactate [extracellular space] <-> H+ [cytosol] + L-lactate [cytosol] | several | - | g.2568.peg.2794 or g.2568.peg.3905 | -
na1[c]/malate symporter | L-malate [extracellular space] + Sodium [extracellular space] <-> L-malate [cytosol] + Sodium [cytosol] | several | - | g.2568.peg.4908 | -
Transport of malonate [extraorganism-cytosol](secondary symport) | Malonate [extracellular space] + Sodium [extracellular space] <-> Malonate [cytosol] + Sodium [cytosol] | several | - | g.2568.peg.4022 and g.2568.peg.4708 | -
maltose transport via ABC system | ATP [cytosol] + H2O [cytosol] + Maltose [extracellular space] -> ADP [cytosol] + H+ [cytosol] + Maltose [cytosol] + phosphate [cytosol] | several | 3.6.3.19 | ((g.2568.peg.4606 or g.2568.peg.1413 or g.2568.peg.2478) and (g.2568.peg.1313 or g.2568.peg.2824) and (g.2568.peg.1177 or g.2568.peg.2594)) or (g.2568.peg.180 or g.2568.peg.4811 or g.2568.peg.1586) | -
maltose transport via PEP:Pyr PTS | Maltose [extracellular space] + Phosphoenolpyruvate [cytosol] -> Maltose 6-phosphate [cytosol] + Pyruvate [cytosol] | several | - | g.2568.peg.4722 and unknown gene and g.2568.peg.4722 and g.2568.peg.333 | -
L malate transport in via proton symport | H+ [extracellular space] + L-malate [extracellular space] -> H+ [cytosol] + L-malate [cytosol] | several | - | g.2568.peg.3817 or g.2568.peg.4908 | -
Malate transport via proton symport (2 H) | 2 H+ [extracellular space] + L-malate [extracellular space] -> 2 H+ [cytosol] + L-malate [cytosol] | several | - | g.2568.peg.4783 | -
mannotriose transport via ABC transporter | ATP [cytosol] + H2O [cytosol] + mannotriose (beta-1,4) [extracellular space] -> ADP [cytosol] + H+ [cytosol] + mannotriose (beta-1,4) [cytosol] + phosphate [cytosol] | several | - | - | -
D-mannose transport via PEP:Pyr PTS | D-Mannose [extracellular space] + Phosphoenolpyruvate [cytosol] -> D-Mannose 6-phosphate [cytosol] + Pyruvate [cytosol] | several | - | g.2568.peg.136 or (g.2568.peg.456 and unknown gene and g.2568.peg.839 and g.2568.peg.333 and g.2568.peg.763) | -
melibiose transport via ABC system (import) | ATP [cytosol] + H2O [cytosol] + Melibiose [extracellular space] -> ADP [cytosol] + H+ [cytosol] + Melibiose [cytosol] + phosphate [cytosol] | several | - | - | -
Melibiose transport in via symport, reversible | H+ [extracellular space] + Melibiose [extracellular space] <-> H+ [cytosol] + Melibiose [cytosol] | several | - | g.2568.peg.233 or g.2568.peg.2713 | -
Methanol Diffusion | methanol [extracellular space] <-> methanol [cytosol] | several | - | - | -
L-methionyl-L-alanine transport via ABC system | ATP [cytosol] + H2O [cytosol] + L-methionyl-L-alanine [extracellular space] -> ADP [cytosol] + H+ [cytosol] + L-methionyl-L-alanine [cytosol] + phosphate [cytosol] | several | - | (g.2568.peg.179 or g.2568.peg.4511 or g.2568.peg.4344 or g.2568.peg.345) or (g.2568.peg.4238 or g.2568.peg.328 or g.2568.peg.4016) or (g.2568.peg.749 or g.2568.peg.403 or g.2568.peg.4301 or g.2568.peg.4624 or g.2568.peg.4460 or g.2568.peg.648) or (g.2568.peg.3613 or g.2568.peg.155 or g.2568.peg.606 or g.2568.peg.4384 or g.2568.peg.3463 or g.2568.peg.2498 or g.2568.peg.4697) | -
D-methionine transport via ABC system | ATP [cytosol] + H2O [cytosol] + D-Methionine [extracellular space] -> ADP [cytosol] + H+ [cytosol] + D-Methionine [cytosol] + phosphate [cytosol] | several | - | (g.2568.peg.4316 or g.2568.peg.631 or g.2568.peg.830 or g.2568.peg.973) and (g.2568.peg.546 or g.2568.peg.843 or g.2568.peg.4683) and unknown gene | -
L-methionine S-oxide transport via ABC system | ATP [cytosol] + H2O [cytosol] + L-Methionine Sulfoxide [extracellular space] -> ADP [cytosol] + H+ [cytosol] + L-Methionine Sulfoxide [cytosol] + phosphate [cytosol] | several | - | unknown gene and (g.2568.peg.631 or g.2568.peg.4316 or g.2568.peg.830 or g.2568.peg.973) and (g.2568.peg.843 or g.2568.peg.4683 or g.2568.peg.546) | -
L-methionine R-oxide transport via ABC system | ATP [cytosol] + H2O [cytosol] + L-methionine-R-sulfoxide [extracellular space] -> ADP [cytosol] + H+ [cytosol] + L-methionine-R-sulfoxide [cytosol] + phosphate [cytosol] | several | - | unknown gene and (g.2568.peg.4316 or g.2568.peg.631 or g.2568.peg.973 or g.2568.peg.830) and (g.2568.peg.546 or g.2568.peg.843 or g.2568.peg.4683) | -
L-methionine transport via ABC system | ATP [cytosol] + H2O [cytosol] + L-methionine [extracellular space] -> ADP [cytosol] + H+ [cytosol] + L-methionine [cytosol] + phosphate [cytosol] | several | - | 592022.4.1514_24.peg | -
L-methionine reversible transport via proton symport | H+ [extracellular space] + L-methionine [extracellular space] <-> H+ [cytosol] + L-methionine [cytosol] | several | - | 592022.4.2132.peg | -
Menaquinone Secretion/ Uptake (Menaquinone 8) | Menaquinone 8 [cytosol] <-> Menaquinone 8 [extracellular space] | several | - | - | -
mannitol transport via PEP:Pyr PTS | D-Mannitol [extracellular space] + Phosphoenolpyruvate [cytosol] -> D-Mannitol 1-phosphate [cytosol] + Pyruvate [cytosol] | several | - | g.2568.peg.615 and g.2568.peg.615 and unknown gene and g.2568.peg.615 and g.2568.peg.333 | -
manganese transport in via proton symport | H+ [extracellular space] + Mn2+ [extracellular space] -> H+ [cytosol] + Mn2+ [cytosol] | several | - | g.2568.peg.1567 | -
MOPS transport via ABC system | ATP [cytosol] + H2O [cytosol] + 3-(n-Morpholino)Propanesulfonic Acid [extracellular space] -> ADP [cytosol] + H+ [cytosol] + 3-(n-Morpholino)Propanesulfonic Acid [cytosol] + phosphate [cytosol] | several | - | g.2568.peg.4513 and g.2568.peg.4270 and g.2568.peg.4425 | -
methanesulfonate transport via ABC system (periplasm) | ATP [cytosol] + H2O [cytosol] + methanesulfonate [extracellular space] -> ADP [cytosol] + H+ [cytosol] + methanesulfonate [cytosol] + phosphate [cytosol] | several | - | g.2568.peg.4425 and g.2568.peg.4270 and g.2568.peg.4513 | -
Nicotinic acid transport by proton symport reversible | H+ [cytosol] + Nicotinate [cytosol] <-> H+ [extracellular space] + Nicotinate [extracellular space] | several | - | - | -
sodium transport out via ABC system | ATP [cytosol] + H2O [cytosol] + Sodium [cytosol] -> ADP [cytosol] + H+ [cytosol] + Sodium [extracellular space] + phosphate [cytosol] | several | 3.6.3.15, 3.6.3.7 | g.2568.peg.78 | -
sodium transport out via proton antiport | H+ [extracellular space] + Sodium [cytosol] -> H+ [cytosol] + Sodium [extracellular space] | several | - | g.2568.peg.4258 or unknown genes and g.2568.peg.4547 and unknown genes or (g.2568.peg.1095 or g.2568.peg.4244 or g.2568.peg.2369) or ((g.2568.peg.1095 or g.2568.peg.4244 or g.2568.peg.2369) and g.2568.peg.376) | -
Neoprontosil transport via proton symport | H+ [extracellular space] + Neoprontosil [extracellular space] <-> H+ [cytosol] + Neoprontosil [cytosol] | several | - | - | -
Transport of Ammonium ion | Ammonium [extracellular space] <-> Ammonium [cytosol] | several | 3.2.1.18 | - | -
nitrate transport in via proton symport | H+ [extracellular space] + Nitrate [extracellular space] -> H+ [cytosol] + Nitrate [cytosol] | several | - | g.2568.peg.4678 | -
nitrate transport in via nitrite antiport | Nitrite [cytosol] + Nitrate [extracellular space] -> Nitrite [extracellular space] + Nitrate [cytosol] | several | - | 592022.4.695_15.peg | -
O2 Transport (Diffusion) | O2 [extracellular space] <-> O2 [cytosol] | several | - | - | -
Octadecanoate transport via proton symport | H+ [extracellular space] + octadecanoate (n-C18:0) [extracellular space] -> H+ [cytosol] + octadecanoate (n-C18:0) [cytosol] | several | - | - | -
Olsalazine transport via proton symport | H+ [extracellular space] + Olsalazine [extracellular space] <-> H+ [cytosol] + Olsalazine [cytosol] | several | - | - | -
Oxalate secretion by diffusion | oxalate(2-) [cytosol] -> oxalate(2-) [extracellular space] | several | - | - | -
Lead (Pb+2) ABC transporter | ATP [cytosol] + H2O [cytosol] + Lead [cytosol] -> ADP [cytosol] + H+ [cytosol] + Lead [extracellular space] + phosphate [cytosol] | several | - | g.2568.peg.2912 or g.2568.peg.649 or g.2568.peg.269 or g.2568.peg.2610 | -
pimelate transport via diffusion, reversible | Pimelate [extracellular space] <-> Pimelate [cytosol] | several | - | - | -
phosphate transport via ABC system | ATP [cytosol] + H2O [cytosol] + phosphate [extracellular space] -> ADP [cytosol] + H+ [cytosol] + 2 phosphate [cytosol] | several | 3.6.3.27 | g.2568.peg.4586 and g.2568.peg.3879 and g.2568.peg.4696 and g.2568.peg.4888 | -
Transport of Orthophosphate | H+ [extracellular space] + phosphate [extracellular space] <-> H+ [cytosol] + phosphate [cytosol] | several | 3.2.1.18 | g.2568.peg.4189 | -
Pantothenate sodium symporter | Sodium [extracellular space] + (R)-Pantothenate [extracellular space] -> Sodium [cytosol] + (R)-Pantothenate [cytosol] | several | - | 592022.4.1327_1.peg or 592022.4.1328_1.peg | -
Diphosphate exporter | Diphosphate [cytosol] -> Diphosphate [extracellular space] | several | - | g.2568.peg.4189 | -
Prontosil transport via proton symport | H+ [extracellular space] + Prontosil [extracellular space] <-> H+ [cytosol] + Prontosil [cytosol] | several | - | - | -
Transport of Proline via Pat4 | L-proline [extracellular space] <-> L-proline [cytosol] | several | - | g.2568.peg.2257 | -
L proline transport in via proton symport | H+ [extracellular space] + L-proline [extracellular space] -> H+ [cytosol] + L-proline [cytosol] | several | - | g.2568.peg.2257 | -
Pyridoxamine transport via ECF transporter | ATP [cytosol] + H2O [cytosol] + Pyridoxamine [extracellular space] -> ADP [cytosol] + H+ [cytosol] + phosphate [cytosol] + Pyridoxamine [cytosol] | several | - | - | -
Pyridoxine transport via ECF transporter | ATP [cytosol] + H2O [cytosol] + Pyridoxine [extracellular space] -> ADP [cytosol] + H+ [cytosol] + phosphate [cytosol] + Pyridoxine [cytosol] | several | - | 592022.4.3381_18.peg | -
Pyridoxal transport via ECF transporter | ATP [cytosol] + H2O [cytosol] + Pyridoxal [extracellular space] -> ADP [cytosol] + H+ [cytosol] + phosphate [cytosol] + Pyridoxal [cytosol] | several | - | - | -
beta-glucuronidase reaction product export R406 | R406 [cytosol] -> R406 [extracellular space] | several | - | - | -
R788 (Fostamatinib) transport in via proton symport | H+ [extracellular space] + R788 (Fostamatinib) [extracellular space] -> H+ [cytosol] + R788 (Fostamatinib) [cytosol] | several | - | - | -
raffinose transport via ABC system (import) | ATP [cytosol] + H2O [cytosol] + Raffinose [extracellular space] -> ADP [cytosol] + H+ [cytosol] + phosphate [cytosol] + Raffinose [cytosol] | several | - | - | -
riboflavin transport in via proton symport reversible | H+ [extracellular space] + Riboflavin [extracellular space] <-> H+ [cytosol] + Riboflavin [cytosol] | several | - | g.2568.peg.3002 | -
salicin transport via PEP:Pyr PTS | Phosphoenolpyruvate [cytosol] + Salicin [extracellular space] -> Pyruvate [cytosol] + Salicin 6-phosphate [cytosol] | several | - | unknown genes and g.2568.peg.333 | -
Sulfanilamide transport via proton symport | H+ [extracellular space] + Sulfanilamide [extracellular space] <-> H+ [cytosol] + Sulfanilamide [cytosol] | several | - | - | -
L-sorbitol transport via passive diffusion | L-Sorbitol (iMM904) [extracellular space] <-> L-Sorbitol (iMM904) [cytosol] | several | - | g.2568.peg.2635 | -
D sorbitol transport via PEPPyr PTS | Phosphoenolpyruvate [cytosol] + D-glucitol [extracellular space] -> Pyruvate [cytosol] + D-Sorbitol 6-phosphate [cytosol] | several | - | g.2568.peg.333 and unknown genes | -
D sorbitol transport in via proton symport | H+ [extracellular space] + D-glucitol [extracellular space] <-> H+ [cytosol] + D-glucitol [cytosol] | several | - | g.2568.peg.2635 | -
L-serine reversible transport via proton symport | H+ [extracellular space] + L-serine [extracellular space] <-> H+ [cytosol] + L-serine [cytosol] | several | - | g.2568.peg.2802 | -
Siroheme transport via ABC system | ATP [cytosol] + H2O [cytosol] + Siroheme [extracellular space] -> ADP [cytosol] + H+ [cytosol] + phosphate [cytosol] + Siroheme [cytosol] | several | - | - | -
sulfate transport in via proton symport | H+ [extracellular space] + sulfate [extracellular space] <-> H+ [cytosol] + sulfate [cytosol] | several | - | g.2568.peg.4490 or (g.2568.peg.1990 or g.2568.peg.3135 or g.2568.peg.2372) | -
spermidine excretion (cytosol to extracellular) | Spermidine [cytosol] -> Spermidine [extracellular space] | several | - | - | -
Dopamine transport out via proton symport | H+ [cytosol] + Serotonin [cytosol] -> H+ [extracellular space] + Serotonin [extracellular space] | several | - | - | -
Sulfasalazine transport via proton symport | H+ [extracellular space] + Sulfasalazine [extracellular space] <-> H+ [cytosol] + Sulfasalazine [cytosol] | several | - | - | -
succinate transport via proton symport (2 H) | 2 H+ [extracellular space] + Succinate [extracellular space] -> 2 H+ [cytosol] + Succinate [cytosol] | several | - | g.2568.peg.4783 | -
succinate transport via proton symport | H+ [extracellular space] + Succinate [extracellular space] <-> H+ [cytosol] + Succinate [cytosol] | several | - | - | -
sucrose transport via PEP:Pyr PTS | Phosphoenolpyruvate [cytosol] + Sucrose [extracellular space] -> Pyruvate [cytosol] + Sucrose 6-phosphate [cytosol] | several | 2.7.1.69 | (g.2568.peg.3792 or g.2568.peg.3379) and unknown gene and (g.2568.peg.3792 or g.2568.peg.3379) and g.2568.peg.333 | -
sulfoacetate transport via ABC system | ATP [cytosol] + H2O [cytosol] + sulfoacetate [extracellular space] -> ADP [cytosol] + H+ [cytosol] + phosphate [cytosol] + sulfoacetate [cytosol] | several | - | g.2568.peg.4270 and g.2568.peg.4425 and g.2568.peg.4513 | -
Sulfapyridine transport via proton symport | H+ [extracellular space] + Sulfapyridine [extracellular space] <-> H+ [cytosol] + Sulfapyridine [cytosol] | several | - | - | -
sulfate transport via ABC system | ATP [cytosol] + H2O [cytosol] + sulfate [extracellular space] -> ADP [cytosol] + H+ [cytosol] + phosphate [cytosol] + sulfate [cytosol] | several | 3.6.3.25 | g.2568.peg.1945 and g.2568.peg.1616 and g.2568.peg.1722 and unknown gene | -
1 2 4-Triaminobenzene transport via proton symport | H+ [extracellular space] + 1,2,4-Triaminobenzene [extracellular space] <-> H+ [cytosol] + 1,2,4-Triaminobenzene [cytosol] | several | - | - | -
taurine transport via ABC system | ATP [cytosol] + H2O [cytosol] + Taurine [extracellular space] -> ADP [cytosol] + H+ [cytosol] + phosphate [cytosol] + Taurine [cytosol] | several | 3.6.3.36 | (g.2568.peg.4513 and g.2568.peg.4270 and g.2568.peg.4425) or g.2568.peg.2714 or g.2568.peg.2566 | -
Thymidine Transport in via Proton Symport Reversible | H+ [extracellular space] + Thymidine [extracellular space] <-> H+ [cytosol] + Thymidine [cytosol] | several | - | g.2568.peg.1311 or g.2568.peg.4939 or g.2568.peg.2914 | -
thiamine transport via ABC system | ATP [cytosol] + H2O [cytosol] + Thiamin [extracellular space] -> ADP [cytosol] + H+ [cytosol] + phosphate [cytosol] + Thiamin [cytosol] | several | - | 592022.4.4851_25.peg or 592022.4.4852_24.peg or 592022.4.806_25.peg or 592022.4.807_24.peg or 592022.4.808_23.peg | -
Thiamine Transport in via Proton Antiport | H+ [cytosol] + Thiamin [extracellular space] <-> H+ [extracellular space] + Thiamin [cytosol] | several | - | g.2568.peg.2716 | -
trehalose transport via PEP:Pyr PTS | Phosphoenolpyruvate [cytosol] + Trehalose [extracellular space] -> Pyruvate [cytosol] + alpha,alpha-Trehalose 6-phosphate [cytosol] | several | 2.7.1.69 | g.2568.peg.333 and g.2568.peg.5179 and g.2568.peg.5179 and unknown gene | -
Tryptamine transport out via proton symport | H+ [cytosol] + Tryptamine [cytosol] -> H+ [extracellular space] + Tryptamine [extracellular space] | several | - | - | -
thiosulfate transport via ABC system | ATP [cytosol] + H2O [cytosol] + thiosulfate(2-) [extracellular space] -> ADP [cytosol] + H+ [cytosol] + phosphate [cytosol] + thiosulfate(2-) [cytosol] | several | 3.6.3.25 | g.2568.peg.1616 | -
uracil transport in via proton symport | H+ [extracellular space] + uracil [extracellular space] -> H+ [cytosol] + uracil [cytosol] | several | - | g.2568.peg.2716 or g.2568.peg.3052 | -
Urea Transport via Facilitate Diffusion | Urea [extracellular space] <-> Urea [cytosol] | several | - | g.2568.peg.1385 | -
Uridine Transport in via Proton Symport Reversible | H+ [extracellular space] + Uridine [extracellular space] <-> H+ [cytosol] + Uridine [cytosol] | several | - | g.2568.peg.2914 or g.2568.peg.4939 or g.2568.peg.1311 | -
L-valine transport via ABC system | ATP [cytosol] + H2O [cytosol] + L-valine [extracellular space] -> ADP [cytosol] + H+ [cytosol] + phosphate [cytosol] + L-valine [cytosol] | several | - | 592022.4.2918_24.peg or 592022.4.2919_25.peg or 592022.4.2920_26.peg or 592022.4.2921_23.peg or 592022.4.2922_22.peg | -
L-valine reversible transport via proton symport | H+ [extracellular space] + L-valine [extracellular space] <-> H+ [cytosol] + L-valine [cytosol] | several | - | g.2568.peg.1649 or g.2568.peg.1048 or g.2568.peg.242 | -
xanthine transport in via proton symport | H+ [extracellular space] + Xanthine [extracellular space] -> H+ [cytosol] + Xanthine [cytosol] | several | - | 592022.4.1360.peg or 592022.4.1380.peg or 592022.4.1812.peg or 592022.4.2466.peg or 592022.4.870.peg | -
D-xylose transport via ABC system | ATP [cytosol] + H2O [cytosol] + aldehydo-D-xylose [extracellular space] -> ADP [cytosol] + H+ [cytosol] + phosphate [cytosol] + aldehydo-D-xylose [cytosol] | several | - | - | -
D-Xylose Reversible Transport | aldehydo-D-xylose [extracellular space] <-> aldehydo-D-xylose [cytosol] | several | - | g.2568.peg.2115 or (g.2568.peg.3 and unknown gene) | -
Major Facilitator (Mfs) Tcdb:2.A.18.6.3 | L-glutamate [extracellular space] + Sodium [extracellular space] -> L-glutamate [cytosol] + Sodium [cytosol] | several | - | (g.2568.peg.3919 or g.2568.peg.2363 or g.2568.peg.3997 or g.2568.peg.1483 or g.2568.peg.5069 or g.2568.peg.875) or g.2568.peg.1199 | -
Major Facilitator(MFS) TCDB:2.A.1.14.6 | Chloride [extracellular space] <-> Chloride [cytosol] | several | - | - | -
Copper transport via ABC system | ATP [cytosol] + Cu2+ [extracellular space] + H2O [cytosol] -> ADP [cytosol] + Cu2+ [cytosol] + H+ [cytosol] + phosphate [cytosol] | several | 3.6.3.4 | g.2568.peg.649 or g.2568.peg.2912 or g.2568.peg.2610 or g.2568.peg.269 | -
Copper export via ATPase | ATP [cytosol] + Cu2+ [cytosol] + H2O [cytosol] -> ADP [cytosol] + Cu2+ [extracellular space] + H+ [cytosol] + phosphate [cytosol] | several | 3.6.3, 3.6.3.4 | g.2568.peg.269 or g.2568.peg.2610 or g.2568.peg.2912 or g.2568.peg.649 | -
Fumarate transport via diffusion | Fumarate [cytosol] <-> Fumarate [extracellular space] | several | - | g.2568.peg.4677 or g.2568.peg.3817 | -
Fumarate transport via proton symport (2 H) | Fumarate [extracellular space] + 2 H+ [extracellular space] -> Fumarate [cytosol] + 2 H+ [cytosol] | several | - | g.2568.peg.4783 | -
magnesium transport via ABC system | ATP [cytosol] + H2O [cytosol] + magnesium [extracellular space] -> ADP [cytosol] + H+ [cytosol] + magnesium [cytosol] + phosphate [cytosol] | several | 3.6.3.2 | - | -
magnesium transport in/out via permease (no H+) | magnesium [cytosol] <-> magnesium [extracellular space] | several | - | g.2568.peg.2148 or g.2568.peg.2470 or g.2568.peg.2674 or g.2568.peg.2336 or g.2568.peg.584 | -
D-ribose transport out via ABC system | ATP [cytosol] + H2O [cytosol] + D-ribose [cytosol] -> ADP [cytosol] + H+ [cytosol] + phosphate [cytosol] + D-ribose [extracellular space] | several | - | (g.2568.peg.5021 or g.2568.peg.531) and g.2568.peg.5248 and (g.2568.peg.5202 or g.2568.peg.895) and g.2568.peg.5116 | -
D-ribose transport via ABC system | ATP [cytosol] + H2O [cytosol] + D-ribose [extracellular space] -> ADP [cytosol] + H+ [cytosol] + phosphate [cytosol] + D-ribose [cytosol] | several | 3.6.3.17 | (g.2568.peg.5021 or g.2568.peg.531) and (g.2568.peg.5202 or g.2568.peg.895) and g.2568.peg.5116 and g.2568.peg.5248 | -

Subsystem: Transport, extracellular